Organism: Cardamine hirsuta
Source: MapMan bin assignment (PLAZA 5.0)

Genes assigned to this bin (1):
- CARHR247040

MapMan bin: Protein biosynthesis > mRNA quality control > Exon Junction complex (EJC) > peripheral components > component ACINUS
Identifier: 17.3.1.2.4
Parent bin: Protein biosynthesis > mRNA quality control > Exon Junction complex (EJC) > peripheral components
